# Coenzyme metabolism > iron-sulfur cluster assembly machineries > mitochondrial ISC system > transfer phase > INDL component

Organism: Arabidopsis thaliana
Source: MapMan bin assignment (Mercator4 X4, Ensembl Plants 39)

Genes assigned to this bin (1):
- INDH (INDH1(iron-sulfur protein required for NADH dehydrogenase))

Identifier: 7.11.2.2.3
Parent bin: Coenzyme metabolism > iron-sulfur cluster assembly machineries > mitochondrial ISC system > transfer phase
